L-arginine biosynthesis in Aliivibrio fischeri ES114

Class: Amino-acid biosynthesis. Proteins placed by automatic annotation (unreviewed entries).

Sub-pathway: N(2)-acetyl-L-ornithine from L-glutamate
Step 4 of 4: acetylornithine transaminase (EC 2.6.1.11). Genes: argD (VF_2284, Q5E2G7)
  N(2)-acetyl-L-ornithine + 2-oxoglutarate = N-acetyl-L-glutamate 5-semialdehyde + L-glutamate [RHEA:18049]

Sub-pathway: carbamoyl phosphate from bicarbonate
Step 1 of 1: carbamoyl-phosphate synthase (glutamine-hydrolyzing) (EC 6.3.5.5). Genes: carA (VF_0472, Q5E7M9)
  hydrogencarbonate + L-glutamine + 2 ATP + H2O = carbamoyl phosphate + L-glutamate + 2 ADP + phosphate + 2 H(+) [RHEA:18633]
  L-glutamine + H2O = L-glutamate + NH4(+) [RHEA:15889]
Step 1 of 1: carbamoyl-phosphate synthase (glutamine-hydrolyzing) (EC 6.3.5.5); carbamoyl-phosphate synthase (ammonia) (EC 6.3.4.16). Genes: carB (VF_0473, Q5E7M8)
  hydrogencarbonate + L-glutamine + 2 ATP + H2O = carbamoyl phosphate + L-glutamate + 2 ADP + phosphate + 2 H(+) [RHEA:18633]
  hydrogencarbonate + NH4(+) + 2 ATP = carbamoyl phosphate + 2 ADP + phosphate + 2 H(+) [RHEA:18029]
